# Inositol phosphate metabolism - Algoriphagus sanaruensis
KEGG pathway alm00562
Organism: Algoriphagus sanaruensis (Prokaryotes > Bacteria > Bacteroidota > Algoriphagus)
The steps and any description are KEGG's general ones. This genome's genes are matched to them by orthology.
Class: Metabolism > Carbohydrate metabolism

## Reactions
  1D-myo-Inositol 3-phosphate => myo-Inositol. 1D-myo-Inositol 3-phosphate + H2O <=> myo-Inositol + Orthophosphate (R01187, EC 3.1.3.25). Catalysed by myo-inositol-1(or 4)-monophosphatase: AO498_02205.
  Inositol 1-phosphate => myo-Inositol. Inositol 1-phosphate + H2O <=> myo-Inositol + Orthophosphate (R01185, EC 3.1.3.25). Catalysed by myo-inositol-1(or 4)-monophosphatase: AO498_02205.
  myo-Inositol <=> 2,4,6/3,5-Pentahydroxycyclohexanone. myo-Inositol + NAD+ <=> 2,4,6/3,5-Pentahydroxycyclohexanone + NADH + H+ (R01183, EC 1.1.1.18). Catalysed by myo-inositol 2-dehydrogenase / D-chiro-inositol 1-dehydrogenase: AO498_04060.
  2,4,6/3,5-Pentahydroxycyclohexanone <=> 3D-3,5/4-Trihydroxycyclohexane-1,2-dione. 2,4,6/3,5-Pentahydroxycyclohexanone <=> 3D-3,5/4-Trihydroxycyclohexane-1,2-dione + H2O (R02782, EC 4.2.1.44). Catalysed by inosose dehydratase: AO498_07325.
  Glycerone phosphate => D-Glyceraldehyde 3-phosphate. D-Glyceraldehyde 3-phosphate <=> Glycerone phosphate (R01015, EC 5.3.1.1). Catalysed by triosephosphate isomerase (TIM): AO498_03340.
  myo-Inositol => D-Glucuronate. myo-Inositol + Oxygen <=> D-Glucuronate + H2O (R01184, EC 1.13.99.1). Catalysed by inositol oxygenase: AO498_16285.
  myo-Inositol 4-phosphate => myo-Inositol. myo-Inositol 4-phosphate + H2O <=> myo-Inositol + Orthophosphate (R01186, EC 3.1.3.25). Catalysed by myo-inositol-1(or 4)-monophosphatase: AO498_02205.
  1D-chiro-Inositol <=> 1-Keto-D-chiro-inositol. 1D-chiro-Inositol + NAD+ <=> 1-Keto-D-chiro-inositol + NADH + H+ (R09951, EC 1.1.1.369). Catalysed by myo-inositol 2-dehydrogenase / D-chiro-inositol 1-dehydrogenase: AO498_04060.
  1-Keto-D-chiro-inositol <=> 2,4,6/3,5-Pentahydroxycyclohexanone (R09952, EC 5.3.99.11). Catalysed by 2-keto-myo-inositol isomerase: AO498_05695.
